# Sulfur relay system - Blautia producta DSM 935
KEGG pathway bcoc04122
Organism: Blautia producta DSM 935 (Prokaryotes > Bacteria > Clostridia > Blautia)
Derived from the reference map by orthology, which does not show that the pathway is active here.
Class: Genetic Information Processing > Folding, sorting and degradation

Ubiquitin and ubiquitin-like proteins (Ubls) are signalling messengers that control many cellular functions, such as cell proliferation, apoptosis, and DNA repair. It is suggested that Ub-protein modification evolved from prokaryotic sulfurtransfer systems. Molybdenum cofactor (Moco) and thiamin are sulfur-containing cofactors whose biosynthesis includes a key sulfur transfer step that uses unique sulfur carrier proteins, MoaD and ThiS. Ubiquitin, MoaD, and ThiS are all structurally related proteins whose C-termini are activated through adenylation by homologous E1-like enzymes. s2T biosynthesis may share similar chemistry with Moco and thiamin synthesis. In Saccharomyces cerevisiae, Urm1 and Uba4 function as part of a ubl protein conjugation system, though they have sequence homology to bacterial sulfur-transfer enzymes and the ability to function in sulfur transfer.

Interactions and regulation (reference wiring, genes placed by orthology)
* Key: -> activation, -| inhibition, => induced expression, =| repressed expression, --- binding, -+- dissociation, ..> indirect effect, -/- lost interaction, ... state change.
* iscS_1/iscS_2 -> thiI

Genes
* mnmA (BLCOC_36690): tRNA-uridine 2-sulfurtransferase [K00566; EC 2.8.1.13]
* thiI (BLCOC_11630): tRNA uracil 4-sulfurtransferase [K03151; EC 2.8.1.4]
* moaC (BLCOC_40100): cyclic pyranopterin monophosphate synthase [K03637; EC 4.6.1.17]
* moaA_2 (BLCOC_15920): GTP 3',8-cyclase [K03639; EC 4.1.99.22]
* mog (BLCOC_40090): molybdopterin adenylyltransferase [K03831; EC 2.7.7.75]
* iscS_1 (BLCOC_11620): cysteine desulfurase [K04487; EC 2.8.1.7]
* iscS_2 (BLCOC_36710): cysteine desulfurase [K04487; EC 2.8.1.7]
